A KEGG organism pathway
Organism: Salvelinus namaycush (lake trout) (Eukaryotes > Animals > Fishes > other Teleostei)
Derived from the reference map by orthology, which does not show that the pathway is active here.

## Reaction sequence 1
1. 3-Phospho-D-glycerate <=> 3-Phosphonooxypyruvate. 3-Phospho-D-glycerate + NAD+ <=> 3-Phosphonooxypyruvate + NADH + H+ (R01513, EC 1.1.1.95). Catalysed by D-3-phosphoglycerate dehydrogenase / 2-oxoglutarate reductase: 120063832, 120058241.
2. 3-Phosphonooxypyruvate <=> O-Phospho-L-serine. O-Phospho-L-serine + 2-Oxoglutarate <=> 3-Phosphonooxypyruvate + L-Glutamate (R04173, EC 2.6.1.52). Catalysed by phosphoserine aminotransferase: psat1 (120035334).
3. O-Phospho-L-serine => L-Serine. O-Phospho-L-serine + H2O <=> L-Serine + Orthophosphate (R00582, EC 3.1.3.3). Catalysed by phosphoserine phosphatase: 120018764, 120028356.

## Reaction sequence 2
1. Choline => Betaine aldehyde. Choline + Acceptor <=> Betaine aldehyde + Reduced acceptor (R01025, EC 1.1.99.1). Catalysed by choline dehydrogenase: chdh (120059462).
2. Betaine aldehyde => Betaine. Betaine aldehyde + NAD+ + H2O <=> Betaine + NADH + 2 H+ (R02565, EC 1.2.1.8). Catalysed by aldehyde dehydrogenase family 7 member A1: aldh7a1 (120025785). Alternatively: Betaine aldehyde + NADP+ + H2O <=> Betaine + NADPH + 2 H+ (R02566, EC 1.2.1.8). Catalysed by aldehyde dehydrogenase family 7 member A1: aldh7a1.

## Reaction sequence 3
1. Glycine + Lipoylprotein <=> [Protein]-S8-aminomethyldihydrolipoyllysine + CO2 (R03425, EC 1.4.4.2). Catalysed by glycine cleavage system P protein (glycine dehydrogenase): 120063112, 120056914.
2. [Protein]-S8-aminomethyldihydrolipoyllysine + Tetrahydrofolate <=> Dihydrolipoylprotein + 5,10-Methylenetetrahydrofolate + Ammonia (R04125, EC 2.1.2.10). Catalysed by glycine cleavage system T protein (aminomethyltransferase): amt (120061278).
3. Dihydrolipoylprotein => Lipoylprotein. Dihydrolipoylprotein + NAD+ <=> Lipoylprotein + NADH + H+ (R03815, EC 1.8.1.4). Catalysed by dihydrolipoyl dehydrogenase: 120052383, 120066133.
4. From the substrate of step 2: Glycine + Tetrahydrofolate => Ammonia + 5,10-Methylenetetrahydrofolate. Glycine + Tetrahydrofolate + NAD+ <=> 5,10-Methylenetetrahydrofolate + Ammonia + CO2 + NADH + H+ (R01221, EC 1.4.1.27). Catalysed by glycine cleavage system P protein (glycine dehydrogenase): 120063112, 120056914; dihydrolipoyl dehydrogenase: 120052383, 120066133; glycine cleavage system T protein (aminomethyltransferase): amt; glycine cleavage system H protein: 120025128, 120056115, 120053466, 120066699.

## Reaction sequence 4
1. Betaine => N,N-Dimethylglycine. Betaine + L-Homocysteine <=> N,N-Dimethylglycine + L-Methionine (R02821, EC 2.1.1.5). Catalysed by betaine-homocysteine S-methyltransferase: 120021263, 120025679.
2. N,N-Dimethylglycine => Sarcosine. N,N-Dimethylglycine + Tetrahydrofolate + Electron-transferring flavoprotein <=> Sarcosine + 5,10-Methylenetetrahydrofolate + Reduced electron-transferring flavoprotein (R01565, EC 1.5.8.4). Catalysed by dimethylglycine dehydrogenase: 120025444.
3. Sarcosine => Glycine. Sarcosine + Tetrahydrofolate + Electron-transferring flavoprotein <=> Glycine + 5,10-Methylenetetrahydrofolate + Reduced electron-transferring flavoprotein (R00611, EC 1.5.8.3). Catalysed by sarcosine dehydrogenase: sardh (120026194).

## Reaction sequence 5
1. L-Serine + L-Homocysteine => L-Cystathionine. L-Serine + L-Homocysteine <=> L-Cystathionine + H2O (R01290, EC 4.2.1.22). Catalysed by cystathionine beta-synthase: 120064180, 120051527, 120051537, 120058470.
2. L-Cystathionine <=> L-Cysteine. L-Cystathionine + H2O <=> L-Cysteine + Ammonia + 2-Oxobutanoate (R01001, EC 4.4.1.1). Catalysed by cystathionine gamma-lyase: 120053747, 120054707.

## Reaction sequence 6
1. L-Arginine => Guanidinoacetate. L-Arginine + Glycine <=> L-Ornithine + Guanidinoacetate (R00565, EC 2.1.4.1). Catalysed by glycine amidinotransferase: gatm (120049950).
2. Guanidinoacetate => Creatine. S-Adenosyl-L-methionine + Guanidinoacetate <=> S-Adenosyl-L-homocysteine + Creatine (R01883, EC 2.1.1.2). Catalysed by guanidinoacetate N-methyltransferase: gamt (120053391), 120054431.
3. Creatine => Phosphocreatine. ATP + Creatine <=> ADP + Phosphocreatine (R01881, EC 2.7.3.2). Catalysed by creatine kinase: 120019441, 120023154, 120024136, 120025967, 120044220, 120051711, ckba (120060357), 120066615; creatine kinase M-type: 120018786, 120028689, zgc:172076 (120032763), 120043874, 120044360, 120056964.
4. Phosphocreatine => Creatinine. Phosphocreatine <=> Creatinine + Orthophosphate (R07420). Non-enzymatic.

## Reaction sequence 7 (genes listed for only part of it)
1. Betaine => N,N-Dimethylglycine. Reaction R13016. No gene is listed for this step.
2. N,N-Dimethylglycine => Sarcosine. Reaction R01565 (120025444), as in step 2 of reaction sequence 4.
3. Sarcosine => Glycine. Sarcosine + H2O + Oxygen <=> Glycine + Formaldehyde + Hydrogen peroxide (R00610, EC 1.5.3.1). Catalysed by sarcosine oxidase / L-pipecolate oxidase: pipox (120028637).
4. Glycine <=> L-Serine. 5,10-Methylenetetrahydrofolate + Glycine + H2O <=> Tetrahydrofolate + L-Serine (R00945, EC 2.1.2.1). Catalysed by glycine hydroxymethyltransferase: shmt2 (120057762).
5. L-Serine => Pyruvate. L-Serine <=> Pyruvate + Ammonia (R00220, EC 4.3.1.17, 4.3.1.19). Catalysed by threonine dehydratase: 120045852; L-serine/L-threonine ammonia-lyase: 120062650, 120051212, sdsl (120060424).

## Further reactions
* L-Threonine <=> Glycine. L-Threonine <=> Glycine + Acetaldehyde (R00751, EC 4.1.2.48). Catalysed by threonine aldolase: tha1 (120046782).
* Glycine => Glyoxylate. Glycine + H2O + Oxygen <=> Glyoxylate + Ammonia + Hydrogen peroxide (R00366, EC 1.4.3.3). Catalysed by D-amino-acid oxidase: 120063286.
* Glycine <=> Sarcosine. S-Adenosyl-L-methionine + Glycine <=> S-Adenosyl-L-homocysteine + Sarcosine (R00367, EC 2.1.1.20). Catalysed by glycine N-methyltransferase: gnmt (120025133).
* Glycine <=> L-2-Amino-3-oxobutanoic acid. Acetyl-CoA + Glycine <=> CoA + L-2-Amino-3-oxobutanoic acid (R00371, EC 2.3.1.29). Catalysed by glycine C-acetyltransferase: 120033977.
* Aminoacetone => Methylglyoxal. Aminoacetone + H2O + Oxygen <=> Methylglyoxal + Ammonia + Hydrogen peroxide (R02529, EC 1.4.3.21, 1.4.3.4). Catalysed by monoamine oxidase: maoa (120063987), 120058520; primary-amine oxidase: 120034135, 120037287, 120037356.
* Glycine <=> Glyoxylate. Glycine + 2-Oxoglutarate <=> Glyoxylate + L-Glutamate (R00372, EC 2.6.1.44). Catalysed by alanine-glyoxylate transaminase / (R)-3-amino-2-methylpropionate-pyruvate transaminase: agxt2 (120044878); alanine-glyoxylate transaminase / serine-glyoxylate transaminase / serine-pyruvate transaminase: agxtb (120055771), agxta (120053581).
* Glycine => 5-Aminolevulinate. Succinyl-CoA + Glycine <=> 5-Aminolevulinate + CoA + CO2 (R00830, EC 2.3.1.37). Catalysed by 5-aminolevulinate synthase: 120037969, 120058273, alas2 (120059372), 120061315.
* Glycine <=> L-Allothreonine. L-Allothreonine <=> Glycine + Acetaldehyde (R06171, EC 4.1.2.48). Catalysed by threonine aldolase: tha1.
* L-Threonine => 2-Oxobutanoate. L-Threonine <=> 2-Oxobutanoate + Ammonia (R00996, EC 4.3.1.19). Catalysed by threonine dehydratase: 120045852; L-serine/L-threonine ammonia-lyase: 120062650, 120051212, sdsl.
* L-Threonine => L-2-Amino-3-oxobutanoic acid. L-Threonine + NAD+ <=> L-2-Amino-3-oxobutanoic acid + NADH + H+ (R01465, EC 1.1.1.103). Catalysed by threonine 3-dehydrogenase: 120023318, tdh (120019220), 120042381, 120059978.
* L-Serine <=> Hydroxypyruvate. L-Serine + Pyruvate <=> Hydroxypyruvate + L-Alanine (R00585, EC 2.6.1.51). Catalysed by alanine-glyoxylate transaminase / serine-glyoxylate transaminase / serine-pyruvate transaminase: agxtb, agxta.
* L-Serine <=> Glycine. L-Serine + Glyoxylate <=> Hydroxypyruvate + Glycine (R00588, EC 2.6.1.45). Catalysed by alanine-glyoxylate transaminase / serine-glyoxylate transaminase / serine-pyruvate transaminase: agxtb, agxta.
* L-Serine => L-Cysteine. L-Serine + Hydrogen sulfide <=> L-Cysteine + H2O (R00891, EC 4.2.1.22). Catalysed by cystathionine beta-synthase: 120064180, 120051527, 120051537, 120058470.
* D-Glycerate <=> Hydroxypyruvate. D-Glycerate + NAD+ <=> Hydroxypyruvate + NADH + H+ (R01388, EC 1.1.1.81). Catalysed by glyoxylate/hydroxypyruvate reductase: 120047481, 120062373.
* D-Glycerate <=> Hydroxypyruvate. D-Glycerate + NADP+ <=> Hydroxypyruvate + NADPH + H+ (R01392, EC 1.1.1.79, 1.1.1.81). Catalysed by glyoxylate/hydroxypyruvate reductase: 120047481, 120062373.
* D-Glycerate => 2-Phospho-D-glycerate. D-Glycerate + ATP <=> 2-Phospho-D-glycerate + ADP (R08572, EC 2.7.1.165). Catalysed by glycerate 2-kinase: glyctk (120059058).
* 2-Phospho-D-glycerate <=> 3-Phospho-D-glycerate (R01518, EC 5.4.2.11). Catalysed by 2,3-bisphosphoglycerate-dependent phosphoglycerate mutase: 120021699, 120032792, 120032861, 120026353, 120046699, 120029856; bisphosphoglycerate/phosphoglycerate mutase: 120053540, 120066779.

## Compounds on the reference map, across all species
CO2; Ammonia; Pyruvate; Glycine; Glyoxylate; L-Aspartate; L-Serine; L-Tryptophan; L-Cysteine; Tetrahydrofolate; 2-Oxobutanoate; Choline; 5,10-Methylenetetrahydrofolate; Hydroxypyruvate; L-Threonine; 3-Phospho-D-glycerate; Sarcosine; D-Glycerate; L-Homoserine; Creatine; 5-Aminolevulinate; L-Aspartate 4-semialdehyde; Methylglyoxal; Betaine aldehyde; Guanidinoacetate; 2-Phospho-D-glycerate; Betaine; D-Serine; 1,3-Diaminopropane; O-Phospho-L-serine; N,N-Dimethylglycine; O-Phospho-L-homoserine; [Protein]-S8-aminomethyldihydrolipoyllysine; Aminoacetone; Lipoylprotein; L-Cystathionine; Phosphatidylserine; Dihydrolipoylprotein; 4-Phospho-L-aspartate; (R)-1-Aminopropan-2-ol; 3-Phosphonooxypyruvate; L-2,4-Diaminobutanoate; L-2-Amino-3-oxobutanoic acid; L-Allothreonine; Ectoine; N(gamma)-Acetyldiaminobutyrate; 5-Hydroxyectoine; N(alpha)-Acetyl-L-2,4-diaminobutyrate

The pathway described above: Glycine, serine and threonine metabolism - Salvelinus namaycush (lake trout)
KEGG pathway snh00260
Class: Metabolism > Amino acid metabolism

Serine is derived from 3-phospho-D-glycerate, an intermediate of glycolysis, and glycine is derived from serine. Threonine is an essential amino acid, which animals cannot synthesize. In bacteria and plants, threonine is derived from aspartate.

## Modules complete in this genome
* Serine biosynthesis, glycerate-3P => serine (M00020)
* Cysteine biosynthesis, homocysteine + serine => cysteine (M00338)
* Creatine pathway (M00047)
* Betaine biosynthesis, choline => betaine (M00555)
* Glycine cleavage system (M00621)
* Betaine metabolism, animals, betaine => glycine (M00974)

## Related pathways
* Glycolysis / Gluconeogenesis; Citrate cycle (TCA cycle); Purine metabolism; Alanine, aspartate and glutamate metabolism; Cysteine and methionine metabolism; Valine, leucine and isoleucine biosynthesis; Arginine and proline metabolism; D-Amino acid metabolism; Glycerophospholipid metabolism; Sphingolipid metabolism; Pyruvate metabolism; Glyoxylate and dicarboxylate metabolism; Propanoate metabolism; Porphyrin metabolism; Sulfur metabolism
